Pyridoxal phosphate biosynthesis in Runella slithyformis DSM 19594

Genome GCF_000218895.1 (Bacteroidota); 5 of 8 orthologous groups present.

- PdxB, 4-phosphoerythronate dehydrogenase (COG1052; EC 1.1.1.290): RUNSL_RS00025 (WP_013925789.1, 330 aa), RUNSL_RS17680 (WP_013929270.1, 311 aa)
- dxs, Deoxyxylulose-5-phosphate synthase (COG1154; EC 2.2.1.7): RUNSL_RS04100 (WP_041342188.1, 644 aa)
- pdxA, 4-hydroxy-L-threonine phosphate dehydrogenase PdxA (COG1995; EC 1.1.1.262): RUNSL_RS24910 (WP_013930672.1, 361 aa)
- pdxJ, Pyridoxine 5'-phosphate synthase PdxJ (COG0854; EC 2.6.99.2): RUNSL_RS03005 (WP_013926367.1, 238 aa)
- pdxH, Pyridoxine/pyridoxamine 5'-phosphate oxidase (COG0259; EC 1.4.3.5): RUNSL_RS22475 (WP_013930194.1, 214 aa)
Not found in this genome: pdxK (COG2240), SNZ1 (COG0214), SNZ2 (COG0311)
